fatty acid elongation -- saturated

Organism: Calotropis gigantea
Source: CgiganteaCyc enzyme list, placed on PMN pathways by enzyme name (computationally predicted pathway/genome database)

Identifier: FASYN-ELONG-PWY
Pathway class: Fatty Acid Biosynthesis
Linked pathways: an acetoacetyl-[acp] -> fatty acid biosynthesis initiation I
Evidence in the reference record: experimental

Summary (from the reference record of this pathway):
The existence of this pathway in Arabidopsis is supported by literature evidence. The computational assignments of enzymes and genes to the pathway remain to be validated. Condensing enzymes, KAS I and KAS II are responsible for the elongation steps from C4 to C16, and from C16 to C18, respectively.

Reaction steps:
1. a 2,3,4-saturated fatty acyl-[acp] + a malonyl-[acp] + H+ => a 3-oxoacyl-[acyl-carrier protein] + CO2 + a soluble [acyl-carrier protein] (EC 2.3.1.179, 2.3.1.41; 3-OXOACYL-ACP-SYNTH-RXN)
   no enzyme is linked to this step in the database
2. a 3-oxoacyl-[acyl-carrier protein] + NADPH + H+ => a (3R)-3-hydroxyacyl-[acyl-carrier protein] + NADP+ (EC 1.1.1.100; 3-OXOACYL-ACP-REDUCT-RXN)
   enzyme: 3-oxoacyl-[ACP] reductase, encoded by CAL_G009198, CAL_G010785, CAL_G009199, CAL_G004087
3. a (3R)-3-hydroxyacyl-[acyl-carrier protein] => a trans-2-enoyl-[acyl-carrier protein] + H2O (EC 4.2.1.59; 3-HYDROXYDECANOYL-ACP-DEHYDR-RXN)
   enzyme: 3-hydroxyacyl-[acp] dehydratase, encoded by CAL_G012458
4. a trans-2-enoyl-[acyl-carrier protein] + NADH + H+ => a 2,3,4-saturated fatty acyl-[acp] + NAD+ (EC 1.3.1.9; ENOYL-ACP-REDUCT-NADH-RXN)
   enzyme: 2,3,4-saturated fatty acyl-[acp]:NAD+ oxidoreductase, encoded by CAL_G000604, CAL_G012430, CAL_G004348
5. NADPH + a trans-2-enoyl-[acyl-carrier protein] + H+ => a 2,3,4-saturated fatty acyl-[acp] + NADP+ (EC 1.3.1.10, 1.3.1.104, 1.3.1.39; ENOYL-ACP-REDUCT-NADPH-RXN)
   enzyme: 2,3,4-saturated fatty acyl-[acp] dehydrogenase, encoded by CAL_G014796
   follows step 3

Genes (9): CAL_G009198, CAL_G010785, CAL_G009199, CAL_G004087, CAL_G012458, CAL_G000604, CAL_G012430, CAL_G004348, CAL_G014796
